# Purine metabolism - Acidiferrobacter sp. SPIII_3
KEGG pathway acii00230
Organism: Acidiferrobacter sp. SPIII_3 (Prokaryotes > Bacteria > other Gammaproteobacteria > Acidiferrobacter)
Projected from a reference pathway through KEGG orthologs, so not all of it need apply to this organism.
Class: Metabolism > Nucleotide metabolism

De novo purine biosynthesis, PRPP + glutamine => IMP (module M00048, complete in this genome)
1. 5-Phospho-alpha-D-ribose 1-diphosphate + L-Glutamine => 5-Phosphoribosylamine. 5-Phosphoribosylamine + Diphosphate + L-Glutamate <=> L-Glutamine + 5-Phospho-alpha-D-ribose 1-diphosphate + H2O (R01072, EC 2.4.2.14). Catalysed by amidophosphoribosyltransferase: C4901_12780.
2. 5-Phosphoribosylamine => 5'-Phosphoribosylglycinamide. ATP + 5-Phosphoribosylamine + Glycine <=> ADP + Orthophosphate + 5'-Phosphoribosylglycinamide (R04144, EC 6.3.4.13). Catalysed by phosphoribosylamine---glycine ligase: C4901_00500.
3. 5'-Phosphoribosylglycinamide => 5'-Phosphoribosyl-N-formylglycinamide. 10-Formyltetrahydrofolate + 5'-Phosphoribosylglycinamide <=> Tetrahydrofolate + 5'-Phosphoribosyl-N-formylglycinamide (R04325, EC 2.1.2.2). Catalysed by phosphoribosylglycinamide formyltransferase 1: C4901_04080. Alternatively: Formate + ATP + 5'-Phosphoribosylglycinamide <=> ADP + Orthophosphate + 5'-Phosphoribosyl-N-formylglycinamide (R06974, EC 6.3.1.21). Catalysed by phosphoribosylglycinamide formyltransferase 2: C4901_02255.
4. 5'-Phosphoribosyl-N-formylglycinamide => 2-(Formamido)-N1-(5'-phosphoribosyl)acetamidine. ATP + 5'-Phosphoribosyl-N-formylglycinamide + L-Glutamine + H2O <=> ADP + Orthophosphate + 2-(Formamido)-N1-(5'-phosphoribosyl)acetamidine + L-Glutamate (R04463, EC 6.3.5.3). Catalysed by phosphoribosylformylglycinamidine synthase: C4901_03770.
5. 2-(Formamido)-N1-(5'-phosphoribosyl)acetamidine => Aminoimidazole ribotide. ATP + 2-(Formamido)-N1-(5'-phosphoribosyl)acetamidine <=> ADP + Orthophosphate + Aminoimidazole ribotide (R04208, EC 6.3.3.1). Catalysed by phosphoribosylformylglycinamidine cyclo-ligase: C4901_04085.
6. Aminoimidazole ribotide => 5-Carboxyamino-1-(5-phospho-D-ribosyl)imidazole. ATP + Aminoimidazole ribotide + HCO3- <=> ADP + Orthophosphate + 5-Carboxyamino-1-(5-phospho-D-ribosyl)imidazole (R07404, EC 6.3.4.18). Catalysed by 5-(carboxyamino)imidazole ribonucleotide synthase: C4901_14925.
7. 5-Carboxyamino-1-(5-phospho-D-ribosyl)imidazole <=> 1-(5-Phospho-D-ribosyl)-5-amino-4-imidazolecarboxylate (R07405, EC 5.4.99.18). Catalysed by 5-(carboxyamino)imidazole ribonucleotide mutase: purE (C4901_14930).
8. 1-(5-Phospho-D-ribosyl)-5-amino-4-imidazolecarboxylate <=> 1-(5'-Phosphoribosyl)-5-amino-4-(N-succinocarboxamide)-imidazole. ATP + 1-(5-Phospho-D-ribosyl)-5-amino-4-imidazolecarboxylate + L-Aspartate <=> ADP + Orthophosphate + 1-(5'-Phosphoribosyl)-5-amino-4-(N-succinocarboxamide)-imidazole (R04591, EC 6.3.2.6). Catalysed by phosphoribosylaminoimidazole-succinocarboxamide synthase: C4901_05765.
9. 1-(5'-Phosphoribosyl)-5-amino-4-(N-succinocarboxamide)-imidazole <=> 1-(5'-Phosphoribosyl)-5-amino-4-imidazolecarboxamide. 1-(5'-Phosphoribosyl)-5-amino-4-(N-succinocarboxamide)-imidazole <=> Fumarate + 1-(5'-Phosphoribosyl)-5-amino-4-imidazolecarboxamide (R04559, EC 4.3.2.2). Catalysed by adenylosuccinate lyase: C4901_08245.
10. 1-(5'-Phosphoribosyl)-5-amino-4-imidazolecarboxamide => 1-(5'-Phosphoribosyl)-5-formamido-4-imidazolecarboxamide. 10-Formyltetrahydrofolate + 1-(5'-Phosphoribosyl)-5-amino-4-imidazolecarboxamide <=> Tetrahydrofolate + 1-(5'-Phosphoribosyl)-5-formamido-4-imidazolecarboxamide (R04560, EC 2.1.2.3). Catalysed by phosphoribosylaminoimidazolecarboxamide formyltransferase / IMP cyclohydrolase: purH (C4901_00505).
11. 1-(5'-Phosphoribosyl)-5-formamido-4-imidazolecarboxamide <=> IMP. IMP + H2O <=> 1-(5'-Phosphoribosyl)-5-formamido-4-imidazolecarboxamide (R01127, EC 3.5.4.10). Catalysed by phosphoribosylaminoimidazolecarboxamide formyltransferase / IMP cyclohydrolase: purH.

Guanine ribonucleotide biosynthesis, IMP => GDP,GTP (module M00050, complete in this genome)
1. IMP => Xanthosine 5'-phosphate. IMP + NAD+ + H2O <=> Xanthosine 5'-phosphate + NADH + H+ (R01130, EC 1.1.1.205). Catalysed by IMP dehydrogenase: C4901_10770.
2. Xanthosine 5'-phosphate => GMP. ATP + Xanthosine 5'-phosphate + Ammonia <=> AMP + Diphosphate + GMP (R01230, EC 6.3.5.2). Catalysed by GMP synthase (glutamine-hydrolysing): C4901_10765. Alternatively: ATP + Xanthosine 5'-phosphate + L-Glutamine + H2O <=> AMP + Diphosphate + GMP + L-Glutamate (R01231, EC 6.3.5.2). Catalysed by GMP synthase (glutamine-hydrolysing): C4901_10765.
3. GMP <=> GDP. ATP + GMP <=> ADP + GDP (R00332, EC 2.7.4.8). Catalysed by guanylate kinase: C4901_16085.
4. GDP <=> GTP. ATP + GDP <=> ADP + GTP (R00330, EC 2.7.4.6). Catalysed by nucleoside-diphosphate kinase: C4901_10825.

Adenine ribonucleotide biosynthesis, IMP => ADP,ATP (module M00049, complete in this genome)
1. IMP => N6-(1,2-Dicarboxyethyl)-AMP. GTP + IMP + L-Aspartate <=> GDP + Orthophosphate + N6-(1,2-Dicarboxyethyl)-AMP (R01135, EC 6.3.4.4). Catalysed by adenylosuccinate synthase: C4901_08680.
2. N6-(1,2-Dicarboxyethyl)-AMP => AMP. N6-(1,2-Dicarboxyethyl)-AMP <=> Fumarate + AMP (R01083, EC 4.3.2.2). Catalysed by adenylosuccinate lyase: C4901_08245.
3. AMP <=> ADP. ATP + AMP <=> 2 ADP (R00127, EC 2.7.4.3). Catalysed by adenylate kinase: C4901_01025.
4. ADP <=> ATP. ATP + NDP <=> ADP + Nucleoside triphosphate (R00331, EC 2.7.4.6). Catalysed by nucleoside-diphosphate kinase: C4901_10825.

Deoxyribonucleotide biosynthesis, ADP/GDP/CDP/UDP => dATP/dGTP/dCTP/dUTP (module M00053, complete in this genome)
1. ADP => dADP. dADP + Thioredoxin disulfide + H2O <=> Thioredoxin + ADP (R02017, EC 1.17.4.1). Catalysed by ribonucleoside-diphosphate reductase alpha chain: C4901_16415; ribonucleoside-diphosphate reductase beta chain: C4901_16475.
2. dADP <=> dATP. ATP + dADP <=> ADP + dATP (R01137, EC 2.7.4.6). Catalysed by nucleoside-diphosphate kinase: C4901_10825.
3. New starting compound: GDP => dGDP. dGDP + Thioredoxin disulfide + H2O <=> GDP + Thioredoxin (R02019, EC 1.17.4.1). Catalysed by ribonucleoside-diphosphate reductase alpha chain: C4901_16415; ribonucleoside-diphosphate reductase beta chain: C4901_16475.
4. dGDP <=> dGTP. ATP + dGDP <=> ADP + dGTP (R01857, EC 2.7.4.6). Catalysed by nucleoside-diphosphate kinase: C4901_10825.
5. New starting compound: CDP => dCDP. dCDP + Thioredoxin disulfide + H2O <=> Thioredoxin + CDP (R02024, EC 1.17.4.1). Catalysed by ribonucleoside-diphosphate reductase alpha chain: C4901_16415; ribonucleoside-diphosphate reductase beta chain: C4901_16475.
6. dCDP => dCTP. ATP + dCDP <=> ADP + dCTP (R02326, EC 2.7.4.6). Catalysed by nucleoside-diphosphate kinase: C4901_10825.
7. New starting compound: UDP => dUDP. dUDP + Thioredoxin disulfide + H2O <=> Thioredoxin + UDP (R02018, EC 1.17.4.1). Catalysed by ribonucleoside-diphosphate reductase alpha chain: C4901_16415; ribonucleoside-diphosphate reductase beta chain: C4901_16475.
8. dUDP => dUTP. ATP + dUDP <=> ADP + dUTP (R02331, EC 2.7.4.6). Catalysed by nucleoside-diphosphate kinase: C4901_10825.

Adenine ribonucleotide degradation, AMP => Urate (module M00958, partly present)
1. AMP => IMP. Reaction R00181. No gene is listed for this step.
2. IMP => Inosine. IMP + H2O <=> Inosine + Orthophosphate (R01126, EC 3.1.3.5, 3.1.3.-). Catalysed by 5'/3'-nucleotidase: C4901_09490; GMP/IMP 5'-nucleotidase: C4901_00215.
3. From the substrate of step 1: AMP => Adenosine. AMP + H2O <=> Adenosine + Orthophosphate (R00183, EC 3.1.3.5). Catalysed by 5'/3'-nucleotidase: C4901_09490.
4. Adenosine => Inosine. Adenosine + H2O <=> Inosine + Ammonia (R01560, EC 3.5.4.4). Catalysed by purine-nucleoside/S-methyl-5'-thioadenosine phosphorylase / adenosine deaminase: pgeF (C4901_08370).
5. Inosine <=> Hypoxanthine. Inosine + Orthophosphate <=> Hypoxanthine + alpha-D-Ribose 1-phosphate (R01863, EC 2.4.2.1). Catalysed by purine-nucleoside/S-methyl-5'-thioadenosine phosphorylase / adenosine deaminase: pgeF.
6. Hypoxanthine => Xanthine. Reaction R01768 or R01769. No gene is listed for this step.
7. Xanthine => Urate. Reaction R02103 or R02107. No gene is listed for this step.

Guanine ribonucleotide degradation, GMP => Urate (module M00959, partly present)
1. GMP => Guanosine. GMP + H2O <=> Guanosine + Orthophosphate (R01227, EC 3.1.3.5, 3.1.3.-). Catalysed by 5'/3'-nucleotidase: C4901_09490; GMP/IMP 5'-nucleotidase: C4901_00215.
2. Guanosine <=> Guanine. Guanosine + Orthophosphate <=> Guanine + alpha-D-Ribose 1-phosphate (R02147, EC 2.4.2.1). Catalysed by purine-nucleoside/S-methyl-5'-thioadenosine phosphorylase / adenosine deaminase: pgeF.
3. Guanine => Xanthine. Guanine + H2O <=> Xanthine + Ammonia (R01676, EC 3.5.4.3). Catalysed by guanine deaminase: C4901_13365.
4. Xanthine => Urate. Reaction R02103 or R02107. No gene is listed for this step.

Further reactions
- D-Ribose 5-phosphate => 5-Phospho-alpha-D-ribose 1-diphosphate. ATP + D-Ribose 5-phosphate <=> AMP + 5-Phospho-alpha-D-ribose 1-diphosphate (R01049, EC 2.7.6.1). Catalysed by ribose-phosphate pyrophosphokinase: C4901_02420.
- Adenine => Hypoxanthine. Adenine + H2O <=> Hypoxanthine + Ammonia (R01244, EC 3.5.4.2). Catalysed by adenine deaminase: C4901_12410.
- Hypoxanthine => IMP. IMP + Diphosphate <=> Hypoxanthine + 5-Phospho-alpha-D-ribose 1-diphosphate (R01132, EC 2.4.2.8). Catalysed by hypoxanthine phosphoribosyltransferase: C4901_11945.
- dAMP <=> dADP. ATP + dAMP <=> ADP + dADP (R01547, EC 2.7.4.3). Catalysed by adenylate kinase: C4901_01025.
- dAMP <=> Deoxyadenosine. dAMP + H2O <=> Deoxyadenosine + Orthophosphate (R02088, EC 3.1.3.5). Catalysed by 5'/3'-nucleotidase: C4901_09490.
- Adenosine <=> AMP. ATP + Adenosine <=> ADP + AMP (R00185, EC 2.7.1.20). Catalysed by adenosine kinase: C4901_15905.
- Adenosine <=> Adenine. Adenosine + Orthophosphate <=> Adenine + alpha-D-Ribose 1-phosphate (R01561, EC 2.4.2.1). Catalysed by purine-nucleoside/S-methyl-5'-thioadenosine phosphorylase / adenosine deaminase: pgeF.
- Xanthine => Xanthosine 5'-phosphate. Xanthosine 5'-phosphate + Diphosphate <=> Xanthine + 5-Phospho-alpha-D-ribose 1-diphosphate (R02142, EC 2.4.2.8). Catalysed by hypoxanthine phosphoribosyltransferase: C4901_11945.
- Xanthosine 5'-phosphate => Xanthosine. Xanthosine 5'-phosphate + H2O <=> Xanthosine + Orthophosphate (R02719, EC 3.1.3.5). Catalysed by 5'/3'-nucleotidase: C4901_09490.
- Urea => HCO3- + Ammonia. Urea + 2 H2O <=> HCO3- + 2 Ammonia (R13420, EC 3.5.1.5). Catalysed by urease subunit alpha: ureC (C4901_16200); urease subunit beta: C4901_16205; urease subunit gamma: C4901_16210.
- Oxamate => Oxalate + Ammonia. Oxamate + H2O <=> Oxalate + Ammonia (R11617, EC 3.5.1.126). Catalysed by oxamate amidohydrolase: C4901_04780, C4901_13370.
- P1,P4-Bis(5'-adenosyl)tetraphosphate => ADP. P1,P4-Bis(5'-adenosyl)tetraphosphate + H2O <=> 2 ADP (R00125, EC 3.6.1.41). Catalysed by bis(5'-nucleosyl)-tetraphosphatase (symmetrical): C4901_00715.
- ATP => dATP. ATP + Formate <=> dATP + CO2 + H2O (R11634, EC 1.1.98.6). Catalysed by ribonucleoside-triphosphate reductase (formate): C4901_01280.
- Guanine => GMP. GMP + Diphosphate <=> Guanine + 5-Phospho-alpha-D-ribose 1-diphosphate (R01229, EC 2.4.2.8). Catalysed by hypoxanthine phosphoribosyltransferase: C4901_11945.
- dGTP => dGMP. dGTP + H2O <=> dGMP + Diphosphate (R01855, EC 3.6.1.-). Catalysed by XTP/dITP diphosphohydrolase: rdgB (C4901_16105).
- dGMP <=> Deoxyguanosine. dGMP + H2O <=> Deoxyguanosine + Orthophosphate (R01968, EC 3.1.3.5). Catalysed by 5'/3'-nucleotidase: C4901_09490.
- dGMP <=> dGDP. ATP + dGMP <=> ADP + dGDP (R02090, EC 2.7.4.8). Catalysed by guanylate kinase: C4901_16085.
- N6-Succino-2-amino-2'-deoxyadenylate => dZMP. N6-Succino-2-amino-2'-deoxyadenylate <=> dZMP + Fumarate (R12851, EC 4.3.2.2). Catalysed by adenylosuccinate lyase: C4901_08245.
- dZMP => dZDP. dZMP + ATP <=> dZDP + ADP (R12852, EC 2.7.4.8). Catalysed by guanylate kinase: C4901_16085.
- dZDP => dZTP. dZDP + ATP <=> dZTP + ADP (R12853, EC 2.7.4.6). Catalysed by nucleoside-diphosphate kinase: C4901_10825.
- dGTP => Deoxyguanosine. dGTP + H2O <=> Deoxyguanosine + Triphosphate (R01856, EC 3.1.5.1). Catalysed by dGTPase: C4901_09005.
- GTP => Guanosine 3'-diphosphate 5'-triphosphate. ATP + GTP <=> AMP + Guanosine 3'-diphosphate 5'-triphosphate (R00429, EC 2.7.6.5). Catalysed by GTP diphosphokinase / guanosine-3',5'-bis(diphosphate) 3'-diphosphatase: C4901_16075.
- Guanosine 3'-diphosphate 5'-triphosphate <=> Guanosine 3',5'-bis(diphosphate). Guanosine 3'-diphosphate 5'-triphosphate + H2O <=> Guanosine 3',5'-bis(diphosphate) + Orthophosphate (R03409, EC 3.6.1.11, 3.6.1.40). Catalysed by exopolyphosphatase / guanosine-5'-triphosphate,3'-diphosphate pyrophosphatase: C4901_10190.
- Guanosine 3',5'-bis(diphosphate) <=> GDP. Guanosine 3',5'-bis(diphosphate) + H2O <=> GDP + Diphosphate (R00336, EC 3.1.7.2). Catalysed by GTP diphosphokinase / guanosine-3',5'-bis(diphosphate) 3'-diphosphatase: C4901_16075.
- GTP => dGTP. GTP + Formate <=> dGTP + CO2 + H2O (R11633, EC 1.1.98.6). Catalysed by ribonucleoside-triphosphate reductase (formate): C4901_01280.
- IDP <=> ITP. ATP + IDP <=> ADP + ITP (R00722, EC 2.7.4.6). Catalysed by nucleoside-diphosphate kinase: C4901_10825.
- ITP => IMP. ITP + H2O <=> IMP + Diphosphate (R00720, EC 3.6.1.66). Catalysed by XTP/dITP diphosphohydrolase: rdgB.
- ADP-ribose => D-Ribose 5-phosphate. ADP-ribose + H2O <=> AMP + D-Ribose 5-phosphate (R01054, EC 3.6.1.13, 3.6.1.-). Catalysed by ADP-ribose diphosphatase: C4901_06715, C4901_09075.
- alpha-D-Ribose 1-phosphate <=> D-Ribose 5-phosphate (R01057, EC 5.4.2.2). Catalysed by phosphomannomutase / phosphoglucomutase: C4901_04005.
- XTP => Xanthosine 5'-phosphate. XTP + H2O <=> Xanthosine 5'-phosphate + Diphosphate (R02720, EC 3.6.1.66). Catalysed by XTP/dITP diphosphohydrolase: rdgB.
- dIDP <=> dITP. ATP + dIDP <=> ADP + dITP (R03530, EC 2.7.4.6). Catalysed by nucleoside-diphosphate kinase: C4901_10825.
- dITP => 2'-Deoxyinosine 5'-phosphate. dITP + H2O <=> 2'-Deoxyinosine 5'-phosphate + Diphosphate (R03531, EC 3.6.1.66). Catalysed by XTP/dITP diphosphohydrolase: rdgB.
- 2',3'-Cyclic AMP => 3'-AMP. 2',3'-Cyclic AMP + H2O <=> 3'-AMP (R03537, EC 3.1.4.16). Catalysed by 2',3'-cyclic-nucleotide 2'-phosphodiesterase: C4901_01670.
- 3'-AMP => Adenosine. 3'-AMP + H2O <=> Adenosine + Orthophosphate (R01562, EC 3.1.3.6). Catalysed by 5'/3'-nucleotidase: C4901_09490.
- 2',3'-Cyclic GMP => Guanosine 3'-phosphate. 2',3'-Cyclic GMP + H2O <=> Guanosine 3'-phosphate (R05135, EC 3.1.4.16). Catalysed by 2',3'-cyclic-nucleotide 2'-phosphodiesterase: C4901_01670.
- Guanosine 3'-phosphate => Guanosine. Guanosine 3'-phosphate + H2O <=> Guanosine + Orthophosphate (R02148, EC 3.1.3.6). Catalysed by 5'/3'-nucleotidase: C4901_09490.
- Sulfate => Adenylyl sulfate. ATP + Sulfate <=> Diphosphate + Adenylyl sulfate (R00529, EC 2.7.7.4). Catalysed by sulfate adenylyltransferase subunit 1: C4901_15525; sulfate adenylyltransferase subunit 2: C4901_15530; sulfate adenylyltransferase: sat (C4901_14670).
- Adenylyl sulfate => 3'-Phosphoadenylyl sulfate. ATP + Adenylyl sulfate <=> ADP + 3'-Phosphoadenylyl sulfate (R00509, EC 2.7.1.25). Catalysed by adenylylsulfate kinase: cysC (C4901_07830).

Modules complete in this genome
- De novo purine biosynthesis, PRPP + glutamine => IMP (M00048)
- Adenine ribonucleotide biosynthesis, IMP => ADP,ATP (M00049)
- Guanine ribonucleotide biosynthesis, IMP => GDP,GTP (M00050)
- Deoxyribonucleotide biosynthesis, ADP/GDP/CDP/UDP => dATP/dGTP/dCTP/dUTP (M00053)
- PRPP biosynthesis, ribose-5P => PRPP (M00005)
